One subsystem of 536633.7 (emmamglass/ProbioticsAndWomensHealth), a genome-scale metabolic model of Blautia glucerasea: 67 reactions and 101 genes.
The model file names no subsystems; reactions are grouped by the subsystem or pathway that their identifiers have in BiGG, VMH, KEGG or MetaCyc, so a group may be only a fragment of its pathway.
Identifiers like cpy:Cphy_2032 are KEGG genes, often of other species, which seem to stand in for this genome's matching genes.

1. Deoxyguanosine:orthophosphate ribosyltransferase, EC 2.4.2.1, 2.4.2.4
   Guanine + deoxyribose-1-phosphate -> Deoxyguanosine + Phosphate  (cytosol)
   Genes: cpy:Cphy_2032

2. dGTP triphosphohydrolase, EC 3.1.5.1
   dGTP + H2O <-> Triphosphate + Deoxyguanosine + H+  (cytosol)
   Genes: blab:EYS05_00655 or rgn:RGna_12650

3. 3.6.4.9-RXN, EC 3.6.1.15, 3.6.1.3, 3.6.1.5
   H2O + ATP -> ADP + Phosphate + H+  (cytosol)
   Genes: ckn:Calkro_0350 or aaxa:NCTC10138_00241 or dvl:Dvul_0060 or cfm:BJL90_02685 or lul:LPB138_11625 or rob:CK5_00360 or lacs:H4075_07010

4. Sulfate Adenylyltransferase, EC 2.7.7.4
   APS + PPi -> Sulfate + ATP  (cytosol)
   Genes: cac:CA_C0110 or azc:AZC_0928 or alus:STSP2_00020 or apai:APAC_2597 or rpc:RPC_4017 or brq:CIT40_27720 or ctyk:CTK_C12920 or gao:A2G06_08380 or sno:Snov_3279

5. Adenylate Cyclase, Nucleus, EC 4.6.1.1
   ATP -> cAMP + PPi + H+  (cytosol)
   Genes: mtun:MTUNDRAET4_3141 or ter:Tery_3412 or mic:Mic7113_5472 or rob:CK5_19200 or abac:LuPra_00042 or len:LEP3755_10520 or rga:RGR602_CH00817 or falb:HYN59_05820 or abs:AZOBR_p220070 or rhz:RHPLAN_22740 or arp:NIES39_E02730 or cyn:Cyan7425_2377 or hyp:A0257_08580 or mlg:CWB41_11695 or aba:Acid345_2395 or bof:FQV39_14950 or lfs:HFV01_24045 or doe:DENOEST_3359 or pser:ABRG53_f005

6. Adenosine 3',5'-Phosphate 5'-Nucleotidohydrolase, Nucleus, EC 3.1.4.17, 3.1.4.53
   H2O + cAMP -> AMP + H+  (cytosol)
   Genes: eio:H9L01_08020

7. Guanylate Cyclase, Nucleus, EC 4.6.1.1, 4.6.1.2
   GTP -> cGMP + PPi + H+  (cytosol)
   Genes: mtun:MTUNDRAET4_3141 or ter:Tery_3412 or mic:Mic7113_5472 or rob:CK5_19200 or abac:LuPra_00042 or len:LEP3755_10520 or rga:RGR602_CH00817 or falb:HYN59_05820 or abs:AZOBR_p220070 or rhz:RHPLAN_22740 or arp:NIES39_E02730 or cyn:Cyan7425_2377 or hyp:A0257_08580 or mlg:CWB41_11695 or aba:Acid345_2395 or bof:FQV39_14950 or lfs:HFV01_24045 or doe:DENOEST_3359 or pser:ABRG53_f005

8. 2'-Deoxyguanosine 5'-diphosphate:oxidized-thioredoxin, EC 1.17.4.1
   GDP + trdrd <-> dGDP + H2O + trdox  (cytosol)
   Genes: hdh:G5B40_05200 or oat:OAN307_c37770 or roc:HF520_04790

9. Dgmp Phosphotransferase, EC 2.7.4.12, 2.7.4.8
   ATP + H+ + dGMP <-> ADP + dGDP  (cytosol)
   Genes: rum:CK1_28530 or rum:CK1_11390

10. dATP:pyruvate O2-phosphotransferase, EC 2.7.1.40
   Phosphoenolpyruvate + H+ + dGDP <-> Pyruvate + dGTP  (cytosol)
   Genes: blab:EYS05_16580

11. GTP:pyruvate 2-O-phosphotransferase, EC 2.7.1.40
   GDP + Phosphoenolpyruvate + H+ <-> Pyruvate + GTP  (cytosol)
   Genes: blab:EYS05_16580

12. dATP:pyruvate 2-O-phosphotransferase, EC 2.7.1.40
   Phosphoenolpyruvate + H+ + dADP <-> Pyruvate + dATP  (cytosol)
   Genes: blab:EYS05_16580

13. 2'-Deoxyguanosine 5'-triphosphate diphosphohydrolase, EC 3.6.1.-, 3.6.1.19
   H2O + dGTP -> dGMP + PPi + 2 H+  (cytosol)
   Genes: ntr:B0W44_04475 or blab:EYS05_09875 or pbq:C3V37_07720

14. 2'-Deoxyguanosine 5'-monophosphate phosphohydrolase, EC 3.1.3.5
   H2O + dGMP -> Phosphate + Deoxyguanosine  (cytosol)
   Genes: gpa:GPA_27650 or pbd:PBOR_07540 or bcel:BcellWH2_03712 or bana:BARAN1_0251

15. 2'-Deoxyadenosine 5'-diphosphate:oxidized-thioredoxin, EC 1.17.4.1
   ADP + trdrd <-> dADP + H2O + trdox  (cytosol)
   Genes: hdh:G5B40_05200 or oat:OAN307_c37770 or roc:HF520_04790

16. Atp:Damp Phosphotransferase, EC 2.7.4.11, 2.7.4.3
   ATP + H+ + dAMP <-> ADP + dADP  (cytosol)
   Genes: rum:CK1_33100

17. 2'-Deoxyinosine-5'-triphosphate pyrophosphohydrolase, EC 3.6.1.-, 3.6.1.19
   dITP + H2O -> dIMP + PPi + 2 H+  (cytosol)
   Genes: ntr:B0W44_04475 or blab:EYS05_09875 or pbq:C3V37_07720

18. XTP pyrophosphohydrolase, EC 3.6.1.-, 3.6.1.19, 3.6.1.66
   XTP + H2O -> XMP + PPi + 2 H+  (cytosol)
   Genes: ntr:B0W44_04475 or blab:EYS05_09875 or pbq:C3V37_07720

19. Xanthosine 5'-Phosphate Phosphohydrolase, EC 3.1.3.5
   H2O + XMP -> Phosphate + Xanthosine  (cytosol)
   Genes: gpa:GPA_27650 or pbd:PBOR_07540 or bcel:BcellWH2_03712 or bana:BARAN1_0251

20. IMP dehydrogenase, EC 1.1.1.205
   H2O + NAD + IMP <-> NADH + H+ + XMP  (cytosol)
   Genes: rum:CK1_00670 or amo:Anamo_0823 or rrs:RoseRS_0697

21. Gmp Synthetase, EC 6.3.4.1, 6.3.5.2
   ATP + NH3 + XMP -> PPi + AMP + 3 H+ + GMP  (cytosol)
   Genes: bpro:PMF13cell1_01017 or cct:CC1_31900

22. 5'-AMP nucleotidase, EC 3.1.3.5
   H2O + GMP <-> Phosphate + Guanosine  (cytosol)
   Genes: gpa:GPA_27650 or pbd:PBOR_07540 or bcel:BcellWH2_03712 or bana:BARAN1_0251

23. Guanylate Kinase, EC 2.7.4.8
   ATP + H+ + GMP <-> ADP + GDP  (cytosol)
   Genes: rum:CK1_28530 or rum:CK1_11390

24. GMP synthase, EC 6.3.5.2
   H2O + ATP + L-Glutamine + XMP -> PPi + AMP + L-Glutamate + 3 H+ + GMP  (cytosol)
   Genes: bpro:PMF13cell1_01017 or cct:CC1_31900

25. GTP diphosphohydrolase (diphosphate-forming), EC 3.6.1.19, 3.6.1.8
   H2O + GTP -> GMP + PPi + 2 H+  (cytosol)
   Genes: ntr:B0W44_04475 or blab:EYS05_09875 or pbq:C3V37_07720

26. Inosine 5'-triphosphate pyrophosphohydrolase, EC 3.6.1.-, 3.6.1.19, 3.6.1.8
   ITP + H2O -> IMP + PPi + 2 H+  (cytosol)
   Genes: ntr:B0W44_04475 or blab:EYS05_09875 or pbq:C3V37_07720

27. 5'-AMP nucleotidase, EC 3.1.3.5, 3.1.3.99
   H2O + IMP <-> Phosphate + Inosine  (cytosol)
   Genes: gpa:GPA_27650 or pbd:PBOR_07540 or bcel:BcellWH2_03712 or bana:BARAN1_0251

28. ADENYLOSUCCINATE-SYNTHASE-RXN, EC 6.3.4.4
   GTP + L-Aspartate + IMP -> Phosphate + GDP + 2 H+ + Adenylosuccinate  (cytosol)
   Genes: rob:CK5_21490

29. 6-N-(1,2-dicarboxyethyl)AMP AMP-lyase, EC 4.3.2.2
   Adenylosuccinate <-> AMP + Fumarate  (cytosol)
   Genes: rob:CK5_21480

30. 6-N-(1,2-Dicarboxyethyl)Amp Amp-Lyase, EC 4.3.2.2
   SAICAR <-> Fumarate + AICAR  (cytosol)
   Genes: rob:CK5_21480

31. 10-Formyltetrahydrofolate:5'-phosphoribosyl-5-amino-4-, EC 2.1.2.3
   AICAR + 10-Formyltetrahydrofolate <-> Tetrahydrofolate + FAICAR  (cytosol)
   Genes: rob:CK5_03150

32. Phosphoribosylglycinamide Formyltransferase, EC 2.1.2.2
   10-Formyltetrahydrofolate + GAR <-> H+ + Tetrahydrofolate + N-Formyl-GAR  (cytosol)
   Genes: rob:CK5_10230

33. Phosphoribosylformylglycinamidine Synthase, EC 6.3.5.3
   N-Formyl-GAR + H2O + ATP + L-Glutamine -> ADP + Phosphate + L-Glutamate + H+ + 5'-Phosphoribosylformylglycinamidine  (cytosol)
   Genes: rob:CK5_21050

34. Phosphoribosylformylglycinamidine Cyclo-Ligase, EC 6.3.3.1
   5'-Phosphoribosylformylglycinamidine + ATP <-> AIR + ADP + Phosphate + H+  (cytosol)
   Genes: rob:CK5_10220 or bpro:PMF13cell1_05378 or clt:CM240_2724

35. IMP 1,2-hydrolase (decyclizing), EC 2.1.2.3, 3.5.4.10
   FAICAR -> H2O + IMP  (cytosol)
   Genes: csci:HDCHBGLK_02153 or rob:CK5_03150

36. Glutamine Ribosylpyrophosphate 5-Phosphate Amidotransferase, EC 2.4.2.14
   H2O + L-Glutamine + PRPP -> PPi + L-Glutamate + H+ + 5-Phosphoribosylamine  (cytosol)
   Genes: byl:A4V09_13070 or rum:CK1_18150

37. Phosphoribosylglycinamide Synthetase, EC 6.3.4.13
   Glycine + 5-Phosphoribosylamine + ATP -> GAR + ADP + Phosphate + H+  (cytosol)
   Genes: blab:EYS05_17320

38. 5'-Nucleotidase, EC 3.1.3.5
   H2O + AMP -> Phosphate + Adenosine  (cytosol)
   Genes: gpa:GPA_27650 or pbd:PBOR_07540 or bcel:BcellWH2_03712 or bana:BARAN1_0251

39. Purine Nucleoside Phosphorylase, EC 2.4.2.1
   Adenosine + Phosphate <-> Adenine + Ribose 1-phosphate  (cytosol)
   Genes: cpy:Cphy_2032

40. Deoxyadenosine:orthophosphate ribosyltransferase, EC 2.4.2.1
   Adenine + deoxyribose-1-phosphate -> Deoxyadenosine + Phosphate  (cytosol)
   Genes: cpy:Cphy_2032

41. Amp Phosphoribohydrolase, EC 3.2.2.4
   H2O + AMP <-> alpha-D-Ribose 5-phosphate + Adenine  (cytosol)
   Genes: mej:Q7A_599

42. ADENPRIBOSYLTRAN-RXN, EC 2.4.2.7, 2.4.2.8
   PRPP + Adenine -> PPi + AMP + H+  (cytosol)
   Genes: rob:CK5_21270 or rob:CK5_09240 or syf:Synpcc7942_2454

43. Adenine aminohydrolase, EC 3.5.4.2
   H2O + H+ + Adenine <-> NH3 + HYXN  (cytosol)
   Genes: rob:CK5_07260

44. Inosine:Phosphate Alpha-D-Ribosyltransferase, EC 2.4.2.1, 2.4.2.15
   HYXN + Ribose 1-phosphate -> Inosine + Phosphate  (cytosol)
   Genes: cpy:Cphy_2032

45. Deoxyinosine:orthophosphate ribosyltransferase, EC 2.4.2.1, 2.4.2.4
   HYXN + deoxyribose-1-phosphate -> Deoxyinosine + Phosphate  (cytosol)
   Genes: cpy:Cphy_2032

46. Hypoxanthine:Nad+ Oxidoreductase, EC 1.17.1.4
   H2O + NAD + HYXN <-> NADH + H+ + XAN  (cytosol)
   Genes: bce:BC3165 or carg:RSJ17_06305 or mta:Moth_1999 or rob:CK5_30710 or carg:RSJ17_06310 or pmo:Pmob_1738 or rob:CK5_30690

47. Xanthosine:Orthophosphate Ribosyltransferase, EC 2.4.2.-, 2.4.2.1
   XAN + Ribose 1-phosphate -> Xanthosine + Phosphate  (cytosol)
   Genes: cpy:Cphy_2032

48. Xanthine Dehydrogenase, EC 1.1.1.204, 1.17.1.4
   H2O + NAD + XAN <-> Urate + NADH + H+  (cytosol)
   Genes: bce:BC3165 or carg:RSJ17_06305 or mta:Moth_1999 or rob:CK5_30710 or carg:RSJ17_06310 or pmo:Pmob_1738 or rob:CK5_30690

49. Xmp:Pyrophosphate Phosphoribosyltransferase, EC 2.4.2.22, 2.4.2.8
   PRPP + XAN -> PPi + H+ + XMP  (cytosol)
   Genes: rob:CK5_21270 or rob:CK5_20980

50. Hypoxanthine Phosphoribosyltransferase, EC 2.4.2.8
   PRPP + HYXN -> PPi + H+ + IMP  (cytosol)
   Genes: rob:CK5_21270

51. Purine Nucleoside Phosphorylase, EC 2.4.2.1, 2.4.2.15
   Guanine + Ribose 1-phosphate -> Guanosine + Phosphate  (cytosol)
   Genes: cpy:Cphy_2032

52. 2'-Deoxyadenosine 5'-monophosphate phosphohydrolase, EC 3.1.3.5
   dAMP + H2O -> Phosphate + Deoxyadenosine  (cytosol)
   Genes: gpa:GPA_27650 or pbd:PBOR_07540 or bcel:BcellWH2_03712 or bana:BARAN1_0251

53. Adenylylsulfate Kinase, EC 2.7.1.25
   ATP + APS <-> ADP + 3-phosphoadenylylsulfate + H+  (cytosol)
   Genes: azc:AZC_0928 or alus:STSP2_00020 or rpc:RPC_4017 or brq:CIT40_27720 or ctyk:CTK_C12920 or sno:Snov_3279

54. Adp-Ribose Pyrophosphatase, EC 3.6.1.-, 3.6.1.13, 3.6.1.21
   ADPribose + H2O -> AMP + 2 H+ + ribose-5-phosphate  (cytosol)
   Genes: blab:EYS05_08715

55. ATP:carbamate phosphotransferase, EC 2.7.2.2
   ADP + 2 H+ + Carbamoylphosphate -> ATP + CO2 + NH3  (cytosol)
   Genes: rum:CK1_22800 or rob:CK5_30640

56. Gtp Diphosphokinase, EC 2.7.6.5
   ATP + GTP <-> AMP + 2 H+ + Guanosine 5'-triphosphate,3'-diphosphate  (cytosol)
   Genes: blab:EYS05_15250 or byl:A4V09_15715 or rum:CK1_27710 or blab:EYS05_13755 or rum:CK1_37480 or bhan:CGC63_13195 or rum:CK1_37670

57. Guanosine-5'-Triphosphate,3'-Diphosphate Pyrophosphatase, EC 3.6.1.11, 3.6.1.40
   Guanosine 5'-triphosphate,3'-diphosphate + H2O -> Guanosine 3',5'-bis(diphosphate) + Phosphate + H+  (cytosol)
   Genes: rob:CK5_29930 or top:TOPB45_0837

58. Guanosine-3',5'-bis(diphosphate) 3'-pyrophosphohydrolase, EC 3.1.7.2
   H2O + Guanosine 3',5'-bis(diphosphate) -> PPi + GDP  (cytosol)
   Genes: blab:EYS05_13755

59. Diphosphate 5-Phospho-Alpha-D-Ribosyltransferase, EC 2.4.2.22, 2.4.2.7, 2.4.2.8
   PRPP + Guanine -> PPi + H+ + GMP  (cytosol)
   Genes: rob:CK5_21270 or rob:CK5_20980 or rob:CK5_09240 or syf:Synpcc7942_2454

60. Phosphoribosylaminoimidazole-Succinocarboxamide Synthetase, EC 6.3.2.6
   5'-Phosphoribosyl-4-carboxy-5-aminoimidazole + ATP + L-Aspartate -> SAICAR + ADP + Phosphate + 2 H+  (cytosol)
   Genes: rto:RTO_16160

61. APS:ATP adenylyltransferase, EC 2.7.7.53
   ATP + APS -> Sulfate + H+ + AppppA  (cytosol)
   Genes: bcv:Bcav_1499

62. P1,P4-Bis(5'-Adenosyl)-Tetraphosphate Adenylohydrolase, EC 3.6.1.17, 3.6.1.61
   AppppA + H2O <-> ATP + AMP + H+  (cytosol)
   Genes: tsc:TSC_c24030

63. ADP:ATP adenylyltransferase, EC 2.7.7.53
   ATP + ADP -> Phosphate + H+ + AppppA  (cytosol)
   Genes: bcv:Bcav_1499

64. 1-(5'-Phosphoribosyl)-5-Amino-4-Imidazolecarboxamide:Pyrophosphate Phosphoribosyltransferase, EC 2.4.2.7
   5-Amino-4-imidazolecarboxyamide + PRPP -> AICAR + PPi + H+  (cytosol)
   Genes: rob:CK5_09240 or syf:Synpcc7942_2454

65. Guanine Deaminase, EC 3.5.4.3
   H2O + H+ + Guanine -> NH3 + XAN  (cytosol)
   Genes: rob:CK5_33210

66. Adenylokinase, EC 2.7.4.3
   ATP + AMP + H+ <-> 2 ADP  (cytosol)
   Genes: rum:CK1_33100

67. 5-carboxyamino-1-(5-phospho-D-ribosyl)imidazole carboxymutase, EC 5.4.99.18
   5'-Phosphoribosyl-4-carboxy-5-aminoimidazole -> 5-phosphoribosyl-5-carboxyaminoimidazole + H+  (cytosol)
   Genes: apr:Apre_1105 or rum:CK1_20100

Subsystem: Purine metabolism